EMBL GEMs Imhoffiella purpurea AK35: Threonine and Lysine Metabolism
Organism: Imhoffiella purpurea AK35
12 reactions and 13 genes.
The model file names no subsystems; reactions are grouped by the subsystem or pathway that their identifiers have in BiGG, VMH, KEGG or MetaCyc, so a group may be only a fragment of its pathway.

1. Aspartate-semialdehyde dehydrogenase (ASAD), EC 1.2.1.11
   L-Aspartate 4-semialdehyde + Nicotinamide adenine dinucleotide phosphate + Phosphate ⇌ 4-Phospho-L-aspartate + H+ + Nicotinamide adenine dinucleotide phosphate - reduced  (cytosol)
   Genes: WP_043754462.1

2. Aspartate kinase (ASPK), EC 2.7.2.4
   L-Aspartate + ATP ⇌ 4-Phospho-L-aspartate + ADP  (cytosol)
   Genes: WP_043750340.1

3. L-allo-threonine dehydrogenase (ATHRDHr), EC 1.1.1.381
   L-Allo-threonine + Nicotinamide adenine dinucleotide phosphate ⇌ L-2-Amino-3-oxobutanoate + H+ + Nicotinamide adenine dinucleotide phosphate - reduced  (cytosol)
   Genes: WP_043754775.1

4. Dihydrodipicolinate synthase (DHDPS)
   L-Aspartate 4-semialdehyde + Pyruvate → 2,3-Dihydrodipicolinate + H+ + 2 H2O  (cytosol)
   Genes: WP_043754016.1

5. Dihydrodipicolinate reductase (NADPH) (DHDPRy), EC 1.3.1.26
   2,3-Dihydrodipicolinate + H+ + Nicotinamide adenine dinucleotide phosphate - reduced → Nicotinamide adenine dinucleotide phosphate + 2,3,4,5-Tetrahydrodipicolinate  (cytosol)
   Genes: WP_043755607.1

6. Tetrahydrodipicolinate succinylase (THDPS), EC 2.3.1.117
   H2O + Succinyl-CoA + 2,3,4,5-Tetrahydrodipicolinate → Coenzyme A + N-Succinyl-2-L-amino-6-oxoheptanedioate  (cytosol)
   Genes: WP_043756136.1 or WP_081763362.1

7. Succinyldiaminopimelate transaminase (SDPTA), EC 2.6.1.17
   2-Oxoglutarate + N-Succinyl-LL-2,6-diaminoheptanedioate ⇌ L-Glutamate + N-Succinyl-2-L-amino-6-oxoheptanedioate  (cytosol)
   Genes: WP_043756134.1

8. Succinyl-diaminopimelate desuccinylase (SDPDS), EC 3.5.1.18
   H2O + N-Succinyl-LL-2,6-diaminoheptanedioate → LL-2,6-Diaminoheptanedioate + Succinate  (cytosol)
   Genes: WP_043756140.1

9. Diaminopimelate epimerase (DAPE), EC 5.1.1.7
   LL-2,6-Diaminoheptanedioate ⇌ Meso-2,6-Diaminoheptanedioate  (cytosol)
   Genes: WP_043757098.1

10. Diaminopimelate decarboxylase (DAPDC), EC 4.1.1.20
   Meso-2,6-Diaminoheptanedioate + H+ → CO2 + L-Lysine  (cytosol)
   Genes: WP_043757104.1

11. Lysine decarboxylase (LYSDC), EC 4.1.1.18
   H+ + L-Lysine → 1,5-Diaminopentane + CO2  (cytosol)
   Genes: WP_043757954.1

12. Threonine synthase (THRS), EC 4.2.3.1
   H2O + O-Phospho-L-homoserine → Phosphate + L-Threonine  (cytosol)
   Genes: WP_043753755.1